Phosphonate and phosphinate metabolism - Hirundo rustica (Barn swallow)
KEGG pathway hrt00440
Organism: Hirundo rustica (Barn swallow) (Eukaryotes > Animals > Birds > Passeriformes)
Genes are placed on KEGG's reference pathway by orthology. The organism may not use every step.
Class: Metabolism > Metabolism of other amino acids

[Reactions]
* 2-Aminoethylphosphonate => CMP-2-aminoethylphosphonate. CTP + 2-Aminoethylphosphonate <=> Diphosphate + CMP-2-aminoethylphosphonate (R04247, EC 2.7.7.14). Catalysed by ethanolamine-phosphate cytidylyltransferase: 120760843.
* CMP-2-aminoethylphosphonate => Diacylglyceryl-2-aminoethylphosphonate. CMP-2-aminoethylphosphonate + 1,2-Diacyl-sn-glycerol <=> CMP + Diacylglyceryl-2-aminoethylphosphonate (R04920, EC 2.7.8.1). Catalysed by ethanolaminephosphotransferase: SELENOI (120750377), 120764082; choline/ethanolamine phosphotransferase: 120747672, CEPT1 (120762695).
* N-Trimethyl-2-aminoethylphosphonate => CMP-N-trimethyl-2-aminoethylphosphonate. CTP + N-Trimethyl-2-aminoethylphosphonate <=> Diphosphate + CMP-N-trimethyl-2-aminoethylphosphonate (R02590, EC 2.7.7.15). Catalysed by choline-phosphate cytidylyltransferase: PCYT1B (120749134), PCYT1A (120757282).
* CMP-N-trimethyl-2-aminoethylphosphonate => Diacylglyceryl-N-trimethyl-2-aminoethylphosphonate. CMP-N-trimethyl-2-aminoethylphosphonate + 1,2-Diacyl-sn-glycerol <=> CMP + Diacylglyceryl-N-trimethyl-2-aminoethylphosphonate (R04922, EC 2.7.8.2). Catalysed by diacylglycerol cholinephosphotransferase: CHPT1 (120751643); choline/ethanolamine phosphotransferase: 120747672, CEPT1.
